Pathway: Cysteine and methionine metabolism - Halococcoides cellulosivorans
KEGG pathway harc00270
Organism: Halococcoides cellulosivorans (Prokaryotes > Archaea > Methanobacteriota > Halococcoides)
Projected from a reference pathway through KEGG orthologs, so not all of it need apply to this organism.
Class: Metabolism > Amino acid metabolism

Cysteine and methionine are sulfur-containing amino acids. Cysteine is synthesized from serine through different pathways in different organism groups. In bacteria and plants, cysteine is converted from serine (via acetylserine) by transfer of hydrogen sulfide. In animals, methionine-derived homocysteine is used as sulfur source and its condensation product with serine (cystathionine) is converted to cysteine. Cysteine is metabolized to pyruvate in multiple routes. Methionine is an essential amino acid, which animals cannot synthesize. In bacteria and plants, methionine is synthesized from aspartate. S-Adenosylmethionine (SAM), synthesized from methionine and ATP, is a methyl group donor in many important transfer reactions including DNA methylation for regulation of gene expression. SAM may also be used to regenerate methionine in the methionine salvage pathway.

Cysteine biosynthesis, serine => cysteine (module M00021, complete in this genome):
(1) L-Serine <=> O-Acetyl-L-serine. L-Serine + Acetyl-CoA <=> O-Acetyl-L-serine + CoA (R00586, EC 2.3.1.30). Catalysed by serine O-acetyltransferase: cysE (HARCEL1_08985).
(2) O-Acetyl-L-serine + Hydrogen sulfide => L-Cysteine. O-Acetyl-L-serine + Hydrogen sulfide <=> L-Cysteine + Acetate (R00897, EC 2.5.1.47). Catalysed by cysteine synthase: HARCEL1_06255, cysK (HARCEL1_09595).

Methionine biosynthesis, aspartate => homoserine => methionine (module M00017, partly present):
(1) L-Aspartate => 4-Phospho-L-aspartate. ATP + L-Aspartate <=> ADP + 4-Phospho-L-aspartate (R00480, EC 2.7.2.4). Catalysed by aspartate kinase: HARCEL1_01665.
(2) 4-Phospho-L-aspartate => L-Aspartate 4-semialdehyde. L-Aspartate 4-semialdehyde + Orthophosphate + NADP+ <=> 4-Phospho-L-aspartate + NADPH + H+ (R02291, EC 1.2.1.11). Catalysed by aspartate-semialdehyde dehydrogenase: asd (HARCEL1_05775).
(3) L-Aspartate 4-semialdehyde <=> L-Homoserine. L-Homoserine + NAD+ <=> L-Aspartate 4-semialdehyde + NADH + H+ (R01773, EC 1.1.1.3). Catalysed by homoserine dehydrogenase: HARCEL1_03585. Alternatively: L-Homoserine + NADP+ <=> L-Aspartate 4-semialdehyde + NADPH + H+ (R01775, EC 1.1.1.3). Catalysed by homoserine dehydrogenase: HARCEL1_03585.
(4) L-Homoserine <=> O-Succinyl-L-homoserine. Succinyl-CoA + L-Homoserine <=> CoA + O-Succinyl-L-homoserine (R01777, EC 2.3.1.46). Catalysed by homoserine O-acetyltransferase/O-succinyltransferase: HARCEL1_06680.
(5) O-Succinyl-L-homoserine => L-Cystathionine. Reaction R03260. No gene is listed for this step.
(6) From the product of step 3: L-Homoserine => O-Phospho-L-homoserine. ATP + L-Homoserine <=> ADP + O-Phospho-L-homoserine (R01771, EC 2.7.1.39). Catalysed by homoserine kinase: HARCEL1_02740.
(7) O-Phospho-L-homoserine => L-Cystathionine. Reaction R13363. No gene is listed for this step.
(8) L-Cystathionine => L-Homocysteine. Reaction R01286. No gene is listed for this step.
(9) L-Homocysteine => L-Methionine. 5-Methyltetrahydropteroyltri-L-glutamate + L-Homocysteine <=> Tetrahydropteroyltri-L-glutamate + L-Methionine (R04405, EC 2.1.1.14). Catalysed by 5-methyltetrahydropteroyltriglutamate--homocysteine methyltransferase: HARCEL1_09815, HARCEL1_09820.

Methionine degradation (module M00035, partly present):
(1) L-Methionine => S-Adenosyl-L-methionine. Orthophosphate + Diphosphate + S-Adenosyl-L-methionine <=> ATP + L-Methionine + H2O (R00177, EC 2.5.1.6). Catalysed by S-adenosylmethionine synthetase: HARCEL1_08080.
(2) S-Adenosyl-L-methionine => S-Adenosyl-L-homocysteine. Reaction R04858. No gene is listed for this step.
(3) S-Adenosyl-L-homocysteine => L-Homocysteine. S-Adenosyl-L-homocysteine + H2O <=> Adenosine + L-Homocysteine (R00192, EC 3.13.2.1). Catalysed by adenosylhomocysteinase: HARCEL1_04665.
(4) L-Serine + L-Homocysteine => L-Cystathionine. Reaction R01290. No gene is listed for this step.

Further reactions:
- Methanethiol => L-Methionine. O-Acetyl-L-homoserine + Methanethiol <=> L-Methionine + Acetate (R00651, EC 2.5.1.49). Catalysed by O-acetylhomoserine (thiol)-lyase: HARCEL1_06685, HARCEL1_13175.
- 5'-Methylthioadenosine => 5'-S-Methyl-5'-thioinosine. 5'-Methylthioadenosine + H2O <=> 5'-S-Methyl-5'-thioinosine + Ammonia (R09660, EC 3.5.4.31). Catalysed by 5-methylthioadenosine/S-adenosylhomocysteine deaminase: HARCEL1_02565.
- S-Inosyl-L-homocysteine => S-Adenosyl-L-homocysteine. S-Adenosyl-L-homocysteine + H2O <=> S-Inosyl-L-homocysteine + Ammonia (R00193, EC 3.5.4.28). Catalysed by 5-methylthioadenosine/S-adenosylhomocysteine deaminase: HARCEL1_02565.
- L-Homoserine => O-Acetyl-L-homoserine. Acetyl-CoA + L-Homoserine <=> CoA + O-Acetyl-L-homoserine (R01776, EC 2.3.1.31). Catalysed by homoserine O-acetyltransferase/O-succinyltransferase: HARCEL1_06680.
- O-Acetyl-L-homoserine => L-Homocysteine. O-Acetyl-L-homoserine + Hydrogen sulfide <=> L-Homocysteine + Acetate (R01287, EC 2.5.1.49). Catalysed by O-acetylhomoserine (thiol)-lyase: HARCEL1_06685, HARCEL1_13175.
- O-Acetyl-L-homoserine => L-Homocysteine. O-Acetyl-L-homoserine + Thiosulfate + Thioredoxin + H+ <=> L-Homocysteine + Sulfite + Thioredoxin disulfide + Acetate (R02026). Catalysed by O-acetylhomoserine (thiol)-lyase: HARCEL1_06685, HARCEL1_13175.
- 2-Oxobutanoate <=> (S)-2-Aminobutanoate. (S)-2-Aminobutanoate + 2-Oxoglutarate <=> 2-Oxobutanoate + L-Glutamate (R10991, EC 2.6.1.42). Catalysed by branched-chain amino acid aminotransferase: HARCEL1_01945, HARCEL1_03630.
- 3-Sulfino-L-alanine => 3-Sulfinylpyruvate. 3-Sulfino-L-alanine + 2-Oxoglutarate <=> 3-Sulfinylpyruvate + L-Glutamate (R02619, EC 2.6.1.1). Catalysed by aspartate aminotransferase: HARCEL1_07430, HARCEL1_08105.
- Mercaptopyruvate => 3-Mercaptolactate. 3-Mercaptolactate + NAD+ <=> Mercaptopyruvate + NADH + H+ (R03104, EC 1.1.1.27). Catalysed by L-lactate dehydrogenase: HARCEL1_10580.
- Mercaptopyruvate => Pyruvate. Mercaptopyruvate + Thioredoxin <=> Hydrogen sulfide + Pyruvate + Thioredoxin disulfide (R03105, EC 2.8.1.2). Catalysed by thiosulfate/3-mercaptopyruvate sulfurtransferase: HARCEL1_01220, HARCEL1_05300.
- L-Cysteine <=> Mercaptopyruvate. L-Cysteine + 2-Oxoglutarate <=> Mercaptopyruvate + Glutamate (R00896, EC 2.6.1.1). Catalysed by aspartate aminotransferase: HARCEL1_07430, HARCEL1_08105.
- L-Cysteate <=> 3-Sulfopyruvate. L-Cysteate + 2-Oxoglutarate <=> 3-Sulfopyruvate + L-Glutamate (R02433, EC 2.6.1.1). Catalysed by aspartate aminotransferase: HARCEL1_07430, HARCEL1_08105.
- 3-Phosphonooxypyruvate <=> 3-Phospho-D-glycerate. 3-Phospho-D-glycerate + NAD+ <=> 3-Phosphonooxypyruvate + NADH + H+ (R01513, EC 1.1.1.95). Catalysed by D-3-phosphoglycerate dehydrogenase / 2-oxoglutarate reductase: HARCEL1_02340, HARCEL1_03655.
- O-Phospho-L-serine => L-Cysteine. O-Phospho-L-serine + Hydrogen sulfide <=> L-Cysteine + Orthophosphate (R07274, EC 2.5.1.47). Catalysed by cysteine synthase: HARCEL1_06255, cysK.

Modules complete in this genome:
- Cysteine biosynthesis, serine => cysteine (M00021)
